Pyridoxal 5'-phosphate salvage in Stenotrophomonas daejeonensis

Class: Cofactor metabolism. Proteins placed by automatic annotation (unreviewed entries).

Sub-pathway: pyridoxal 5'-phosphate from pyridoxine 5'-phosphate
Step 1 of 1: pyridoxal 5'-phosphate synthase (EC 1.4.3.5). Genes: pdxH (ABB34_11460, A0A0R0DNN2)
  pyridoxine 5'-phosphate + O2 = pyridoxal 5'-phosphate + H2O2 [RHEA:15149]
  pyridoxamine 5'-phosphate + O2 + H2O = pyridoxal 5'-phosphate + H2O2 + NH4(+) [RHEA:15817]
